# Protein modification > phosphorylation > protein serine/threonine phosphatase superfamily > PPP Fe-Zn-dependent phosphatase families > PP2A-class  phosphatase complexes

Organism: Triticum dicoccoides
Source: MapMan bin assignment (PLAZA 5.0)

Protein modification > phosphorylation > protein serine/threonine phosphatase superfamily > PPP Fe-Zn-dependent phosphatase families > PP2A-class  phosphatase complexes > scaffold component A (2):
LOC119301141 LOC119308675

Protein modification > phosphorylation > protein serine/threonine phosphatase superfamily > PPP Fe-Zn-dependent phosphatase families > PP2A-class  phosphatase complexes > regulatory component B (6):
- LOC119336550 (serine/threonine protein phosphatase 2A 55 kDa regulatory subunit B)
- TRIDC6AG027410
- LOC119276213 (serine/threonine protein phosphatase 2A 55 kDa regulatory subunit B)
- TRIDC3AG032040
- TRIDC6BG033560
- LOC119328922 (serine/threonine protein phosphatase 2A 55 kDa regulatory subunit B)

Protein modification > phosphorylation > protein serine/threonine phosphatase superfamily > PPP Fe-Zn-dependent phosphatase families > PP2A-class  phosphatase complexes > regulatory component B1 (16):
LOC119267327, LOC119275197, LOC119291148, LOC119294653, LOC119312806, LOC119328616, LOC119332312, LOC119341419, LOC119355519, LOC119364671, LOC119365411, TRIDC1BG064760, TRIDC4AG044460, TRIDC4AG051480, TRIDC5AG049470, TRIDC5BG053270

Protein modification > phosphorylation > protein serine/threonine phosphatase superfamily > PPP Fe-Zn-dependent phosphatase families > PP2A-class  phosphatase complexes > regulatory component B2 (5):
- TRIDC6AG024470
- TRIDC1BG017110
- LOC119268956 (probable serine/threonine protein phosphatase 2A regulatory subunit B''delta)
- TRIDC6BG029740
- LOC119321308 (probable serine/threonine protein phosphatase 2A regulatory subunit B''delta)

Protein modification > phosphorylation > protein serine/threonine phosphatase superfamily > PPP Fe-Zn-dependent phosphatase families > PP2A-class  phosphatase complexes > catalytic component C (8):
- LOC119291534 (serine/threonine-protein phosphatase PP2A-4 catalytic subunit)
- LOC119323028 (serine/threonine-protein phosphatase PP2A-3 catalytic subunit-like)
- LOC119332502 (serine/threonine-protein phosphatase PP2A-1 catalytic subunit)
- TRIDC4AG002800
- TRIDC5AG065260
- TRIDC5BG044740
- TRIDC5BG070200
- TRIDC7BG042970

Identifier: 18.4.25.1.2
Parent bin: Protein modification > phosphorylation > protein serine/threonine phosphatase superfamily > PPP Fe-Zn-dependent phosphatase families
Child terms with annotated genes: Protein modification > phosphorylation > protein serine/threonine phosphatase superfamily > PPP Fe-Zn-dependent phosphatase families > PP2A-class  phosphatase complexes > scaffold component A (2); Protein modification > phosphorylation > protein serine/threonine phosphatase superfamily > PPP Fe-Zn-dependent phosphatase families > PP2A-class  phosphatase complexes > regulatory component B (6); Protein modification > phosphorylation > protein serine/threonine phosphatase superfamily > PPP Fe-Zn-dependent phosphatase families > PP2A-class  phosphatase complexes > regulatory component B1 (16); Protein modification > phosphorylation > protein serine/threonine phosphatase superfamily > PPP Fe-Zn-dependent phosphatase families > PP2A-class  phosphatase complexes > regulatory component B2 (5); Protein modification > phosphorylation > protein serine/threonine phosphatase superfamily > PPP Fe-Zn-dependent phosphatase families > PP2A-class  phosphatase complexes > catalytic component C (8)
